Polypeptide chain elongation in Pyricularia grisea

Class: Protein biosynthesis. Proteins placed by automatic annotation (unreviewed entries).

Member. Genes: Q5EMW1, PgNI_07196 (A0A6P8B0U3)
  ATP + H2O = ADP + phosphate + H(+) [RHEA:13065]
Other members. Genes: MEF1 (PgNI_03933, A0A6P8B848)
